CDP-diacylglycerol biosynthesis in Bacillus cereus ATCC 14579

Class: Phospholipid metabolism. Proteins placed by automatic annotation (unreviewed entries).

Sub-pathway: CDP-diacylglycerol from sn-glycerol 3-phosphate
Step 3 of 3: phosphatidate cytidylyltransferase (EC 2.7.7.41). Genes: BC_3820 (Q819Y2)
  a 1,2-diacyl-sn-glycero-3-phosphate + CTP + H(+) = a CDP-1,2-diacyl-sn-glycerol + diphosphate [RHEA:16229]
